MapMan bin: Coenzyme metabolism > chlorophyll metabolism > chlorophyll biosynthesis > magnesium-chelatase complex
Species: Brassica oleracea
Database: MapMan bin assignment (PLAZA 5.0)
Identifier: 7.13.1.1
Parent bin: Coenzyme metabolism > chlorophyll metabolism > chlorophyll biosynthesis
Child terms with annotated genes: Coenzyme metabolism > chlorophyll metabolism > chlorophyll biosynthesis > magnesium-chelatase complex > component CHLD (1); Coenzyme metabolism > chlorophyll metabolism > chlorophyll biosynthesis > magnesium-chelatase complex > component CHLH (1); Coenzyme metabolism > chlorophyll metabolism > chlorophyll biosynthesis > magnesium-chelatase complex > component CHLI (2); Coenzyme metabolism > chlorophyll metabolism > chlorophyll biosynthesis > magnesium-chelatase complex > accessory component GUN4 (2)

Coenzyme metabolism > chlorophyll metabolism > chlorophyll biosynthesis > magnesium-chelatase complex > component CHLD (1):
BolC5t29422H

Coenzyme metabolism > chlorophyll metabolism > chlorophyll biosynthesis > magnesium-chelatase complex > component CHLH (1):
BolC3t13211H

Coenzyme metabolism > chlorophyll metabolism > chlorophyll biosynthesis > magnesium-chelatase complex > component CHLI (2):
- BolC1t01217H
- BolC7t45474H

Coenzyme metabolism > chlorophyll metabolism > chlorophyll biosynthesis > magnesium-chelatase complex > accessory component GUN4 (2):
- BolC6t37777H
- BolC8t51042H
